AGORA2 Fusicatenibacter saccharivorans ERR1022400, a genome-scale metabolic model of Fusicatenibacter saccharivorans ERR1022400: subsystems with one or two reactions

Aminobenzoate degradation
- 4-nitrophenyl phosphate(2-) + H2O -> H+ + phosphate + 4-Hydroxynitrobenzene, p-Nitrophenol in the cytosol. 4-Nitrophenyl phosphate phosphohydrolase (EC 3.1.3.1, 3.1.3.2, 3.1.3.41), encoded by ERR1022400.contigs.RAST.CDS.189.

Glutathione metabolism
- L-cysteinylglycine + H2O -> L-cysteine + Glycine in the cytosol. Alanyl Aminopeptidase (Cys-Gly) (EC 3.4.11.1, 3.4.11.2, 3.4.11.23, 3.4.13.-, 3.4.13.18), encoded by (ERR1022400.contigs.RAST.CDS.2616 or ERR1022400.contigs.RAST.CDS.3264) or ERR1022400.contigs.RAST.CDS.2283.
- L-cysteinylglycine + L-glutamate -> Reduced glutathione + H2O in the cytosol. Gamma-glutamyltransferase (EC 2.3.2.2), no gene assigned.

Biotin metabolism
- Holocarboxylase (biotin covalent bound to Lys residue of apoC) + ATP + Bicarbonate -> ADP + Carboxybiotin-carboxyl-carrier protein + H+ + phosphate in the cytosol. biotin-carboxyl-carrier-protein:carbon-dioxide ligase (ADP-forming), encoded by ERR1022400.contigs.RAST.CDS.816 and ERR1022400.contigs.RAST.CDS.3599 and ERR1022400.contigs.RAST.CDS.3601 and unknown gene.

Benzoate degradation
- 2-Carboxy-2,5-dihydro-5-oxofuran-2-acetate + H+ -> 5-Oxo-4,5-dihydrofuran-2-acetate + CO2 in the cytosol. 4-carboxymuconolactone decarboxylase (EC 4.1.1.44), encoded by ERR1022400.contigs.RAST.CDS.1219 or ERR1022400.contigs.RAST.CDS.2350 or ERR1022400.contigs.RAST.CDS.2353 or ERR1022400.contigs.RAST.CDS.2352 or ERR1022400.contigs.RAST.CDS.2351.

Methane metabolism
- CoM-S-S-CoB + Dihydromethanophenazine <-> Coenzyme B + Coenzyme M + Methanophenazine in the cytosol. Coenzyme B:coenzyme M:methanophenazine oxidoreductase (EC 1.8.98.1), encoded by ERR1022400.contigs.RAST.CDS.3376 or ERR1022400.contigs.RAST.CDS.3377 or ERR1022400.contigs.RAST.CDS.3378.

Heme synthesis
- Coproporphyrinogen III + 2 H+ + O2 -> 2 CO2 + 2 H2O + Protoporphyrinogen IX in the cytosol. Coproporphyrinogen Oxidase (O2 Required) (EC 1.3.3.3), encoded by ERR1022400.contigs.RAST.CDS.3665.

Nucleotide sugar metabolism
- dTTP + D-Glucose 1-phosphate + H+ -> dTDP-glucose(2-) + Diphosphate in the cytosol. Glucose-1-Phosphate Thymidylyltransferase (EC 2.7.7.24), encoded by ERR1022400.contigs.RAST.CDS.2574.
- dTDP-glucose(2-) -> dTDP-4-dehydro-6-deoxy-alpha-D-glucose(2-) + H2O in the cytosol. DTDPglucose 4, 6-Dehydratase (EC 4.2.1.46), encoded by ERR1022400.contigs.RAST.CDS.1397.

Lipopolysaccharide biosynthesis
- phosphate + Sucrose <-> D-Fructose + D-Glucose 1-phosphate in the cytosol. Glucosyltransferase IV, reversible (EC 2.4.1.-), encoded by ERR1022400.contigs.RAST.CDS.2915.
- dTDP-4-dehydro-6-deoxy-L-mannose(2-) + H+ + NADPH <-> dTDP-L-rhamnose + NADP+ in the cytosol. dTDP-4-dehydrorhamnose reductase, reversible (EC 1.1.1.133), encoded by ERR1022400.contigs.RAST.CDS.2575 or ERR1022400.contigs.RAST.CDS.770.

tRNA Charging
- ATP + L-glutamate + tRNA (Glu) -> AMP + L-Glutamyl-tRNA(Glu) + Diphosphate in the cytosol. Glutamyl-tRNA synthetase (EC 6.1.1.17), encoded by ERR1022400.contigs.RAST.CDS.1813.

Miscellaneous
- CO2 + H2O <-> H+ + Bicarbonate in the cytosol. Carboxylic Acid Dissociation (EC 4.2.1.1), no gene assigned.

Squalene and cholesterol synthesis
- Isopentenyl diphosphate <-> Dimethylallyl diphosphate in the cytosol. Isopentenyl-Diphosphate D-Isomerase (EC 5.3.3.2), encoded by ERR1022400.contigs.RAST.CDS.1050 or ERR1022400.contigs.RAST.CDS.718.

Oxidative phosphorylation
- H2O + Diphosphate -> H+ + 2 phosphate in the cytosol. Inorganic Diphosphatase (EC 3.6.1.1), encoded by ERR1022400.contigs.RAST.CDS.370.

Selenoamino acid metabolism
- ATP + H2O + Selenide -> AMP + phosphate + Selenophosphate in the cytosol. Selenophosphate Synthase (EC 2.7.9.3), encoded by ERR1022400.contigs.RAST.CDS.1406.

ROS detoxification
- Hydrogen peroxide + Reduced thioredoxin -> 2 H2O + Oxidized thioredoxin in the cytosol. hydrogen peroxide reductase (thioredoxin) (EC 1.11.1.7), encoded by ERR1022400.contigs.RAST.CDS.2191.

Sulfur metabolism
- H+ + NADPH + Oxidized thioredoxin <-> NADP+ + Reduced thioredoxin in the cytosol. Thioredoxin reductase (EC 1.8.1.9), encoded by ERR1022400.contigs.RAST.CDS.573.